Pathway: Porphyrin metabolism - Terrihabitans soli
KEGG pathway tso00860
Organism: Terrihabitans soli (Prokaryotes > Bacteria > Alphaproteobacteria > Terrihabitans)
The steps and any description are KEGG's general ones. This genome's genes are matched to them by orthology.
Class: Metabolism > Metabolism of cofactors and vitamins

[Heme biosynthesis, plants and bacteria, glutamate => heme (module M00121, partly present)]
1. L-Glutamate => L-Glutamyl-tRNA(Glu). tRNA(Glu) + L-Glutamate + ATP <=> L-Glutamyl-tRNA(Glu) + Diphosphate + AMP (R05578, EC 6.1.1.17). Catalysed by glutamyl-tRNA synthetase: gltX (IZ6_15160).
2. L-Glutamyl-tRNA(Glu) => (S)-4-Amino-5-oxopentanoate. Reaction R04109. No gene is listed for this step.
3. (S)-4-Amino-5-oxopentanoate => 5-Aminolevulinate. Reaction R02272. No gene is listed for this step.
4. 5-Aminolevulinate => Porphobilinogen. 2 5-Aminolevulinate <=> Porphobilinogen + 2 H2O (R00036, EC 4.2.1.24). Catalysed by porphobilinogen synthase: hemB (IZ6_13430).
5. Porphobilinogen => Hydroxymethylbilane. 4 Porphobilinogen + H2O <=> Hydroxymethylbilane + 4 Ammonia (R00084, EC 2.5.1.61). Catalysed by hydroxymethylbilane synthase: hemC (IZ6_02480).
6. Hydroxymethylbilane => Uroporphyrinogen III. Hydroxymethylbilane <=> Uroporphyrinogen III + H2O (R03165, EC 4.2.1.75). Catalysed by uroporphyrinogen-III synthase: IZ6_02490.
7. Uroporphyrinogen III => Coproporphyrinogen III. Uroporphyrinogen III <=> Coproporphyrinogen III + 4 CO2 (R03197, EC 4.1.1.37). Catalysed by uroporphyrinogen decarboxylase: hemE (IZ6_00520).
8. Coproporphyrinogen III => Protoporphyrinogen IX. Coproporphyrinogen III + Oxygen <=> Protoporphyrinogen IX + 2 CO2 + 2 H2O (R03220, EC 1.3.3.3). Catalysed by coproporphyrinogen III oxidase: hemF (IZ6_08340).
9. Protoporphyrinogen IX => Protoporphyrin. Protoporphyrinogen IX + 3 Acceptor <=> Protoporphyrin + 3 Reduced acceptor (R12605, EC 1.3.99.-). Catalysed by protoporphyrinogen IX oxidase: IZ6_00510.
10. Protoporphyrin => Heme. Protoporphyrin + Fe2+ <=> Heme + 2 H+ (R00310, EC 4.98.1.1). Catalysed by protoporphyrin/coproporphyrin ferrochelatase: hemH (IZ6_05150).

[Siroheme biosynthesis, glutamyl-tRNA => siroheme (module M00846, partly present)]
1. L-Glutamyl-tRNA(Glu) => (S)-4-Amino-5-oxopentanoate. Reaction R04109. No gene is listed for this step.
2. (S)-4-Amino-5-oxopentanoate => 5-Aminolevulinate. Reaction R02272. No gene is listed for this step.
3. 5-Aminolevulinate => Porphobilinogen. Reaction R00036 (hemB), as in step 4 of module M00121.
4. Porphobilinogen => Hydroxymethylbilane. Reaction R00084 (hemC), as in step 5 of module M00121.
5. Hydroxymethylbilane => Uroporphyrinogen III. Reaction R03165 (IZ6_02490), as in step 6 of module M00121.
6. Uroporphyrinogen III => Precorrin 2. 2 S-Adenosyl-L-methionine + Uroporphyrinogen III <=> 2 S-Adenosyl-L-homocysteine + Precorrin 2 (R03194, EC 2.1.1.107). Catalysed by uroporphyrin-III C-methyltransferase / precorrin-2 dehydrogenase / sirohydrochlorin ferrochelatase: IZ6_25890.
7. Precorrin 2 => Sirohydrochlorin. Precorrin 2 + NAD+ <=> Sirohydrochlorin + NADH + H+ (R03947, EC 1.3.1.76). Catalysed by uroporphyrin-III C-methyltransferase / precorrin-2 dehydrogenase / sirohydrochlorin ferrochelatase: IZ6_25890.
8. Sirohydrochlorin => Siroheme. Siroheme + 2 H+ <=> Fe2+ + Sirohydrochlorin (R02864, EC 4.99.1.4). Catalysed by uroporphyrin-III C-methyltransferase / precorrin-2 dehydrogenase / sirohydrochlorin ferrochelatase: IZ6_25890.

[Further reactions]
  Hydrogenobyrinate a,c diamide => Cob(II)yrinate a,c diamide. Hydrogenobyrinate a,c diamide + Cobalt ion + ATP + H2O <=> Cob(II)yrinate a,c diamide + Orthophosphate + ADP + H+ (R05227, EC 6.6.1.2). Catalysed by cobaltochelatase CobS: cobS (IZ6_03140); cobaltochelatase CobT: cobT (IZ6_03150).
  Cob(II)yrinate a,c diamide => Adenosyl cobyrinate a,c diamide. 2 ATP + 2 Cob(II)yrinate a,c diamide + [Reduced NADPH---hemoprotein reductase] <=> 2 Triphosphate + 2 Adenosyl cobyrinate a,c diamide + [Oxidized NADPH---hemoprotein reductase] (R12184, EC 2.5.1.17). Catalysed by cob(I)alamin adenosyltransferase: IZ6_29960.
  Coproporphyrin III => Fe-coproporphyrin III. Fe-coproporphyrin III + 2 H+ <=> Coproporphyrin III + Fe2+ (R11329, EC 4.99.1.9). Catalysed by protoporphyrin/coproporphyrin ferrochelatase: hemH.
  Glycine => 5-Aminolevulinate. Succinyl-CoA + Glycine <=> 5-Aminolevulinate + CoA + CO2 (R00830, EC 2.3.1.37). Catalysed by 5-aminolevulinate synthase: IZ6_26160.
  Cob(II)yrinate a,c diamide => Cob(I)yrinate a,c diamide. 2 Cob(II)yrinate a,c diamide + Reduced FMN <=> 2 Cob(I)yrinate a,c diamide + FMN + 2 H+ (R05218, EC 1.16.8.-). Catalysed by cob(II)yrinic acid a,c-diamide reductase: IZ6_13890.
  Cob(I)yrinate a,c diamide => Adenosyl cobyrinate a,c diamide. Cob(I)yrinate a,c diamide + ATP <=> Adenosyl cobyrinate a,c diamide + Triphosphate (R05220, EC 2.5.1.17). Catalysed by cob(I)alamin adenosyltransferase: IZ6_29960.
  Uroporphyrinogen I => Coproporphyrinogen I. Uroporphyrinogen I <=> Coproporphyrinogen I + 4 CO2 (R04972, EC 4.1.1.37). Catalysed by uroporphyrinogen decarboxylase: hemE.
  Fe2+ => Fe3+. Oxygen + 4 Fe2+ + 4 H+ <=> 4 Fe3+ + 2 H2O (R00078, EC 1.16.3.1). Catalysed by bacterioferritin: bfr (IZ6_25740).
  Heme => Heme O. Heme + H2O + trans,trans-Farnesyl diphosphate <=> Heme O + Diphosphate (R07411, EC 2.5.1.141). Catalysed by heme o synthase: ctaB (IZ6_23840).
  Heme O => Heme A. Heme O + H2O + 2 Acceptor <=> Heme A + 2 Reduced acceptor (R07412, EC 1.17.99.9). Catalysed by heme a synthase: ctaA (IZ6_14060).
  Heme => Biliverdin-IX-delta + Fe2+. Heme + 3 Reduced acceptor + 3 Oxygen <=> Biliverdin-IX-delta + CO + Fe2+ + 3 Acceptor + 3 H2O (R11816, EC 1.14.99.58). Catalysed by heme oxygenase (biliverdin-IX-beta and delta-forming): hemO (IZ6_19880); heme oxygenase (biliverdin-IX-beta and delta-forming): IZ6_28370.
  Heme => Biliverdin-IX-beta + Fe2+. Heme + 3 Reduced acceptor + 3 Oxygen <=> Biliverdin-IX-beta + CO + Fe2+ + 3 Acceptor + 3 H2O (R11817, EC 1.14.99.58). Catalysed by heme oxygenase (biliverdin-IX-beta and delta-forming): hemO; heme oxygenase (biliverdin-IX-beta and delta-forming): IZ6_28370.
  Cob(I)alamin => Cobamide coenzyme. ATP + Cob(I)alamin <=> Triphosphate + Cobamide coenzyme (R01492, EC 2.5.1.17). Catalysed by cob(I)alamin adenosyltransferase: IZ6_29960.
  Cobinamide => Adenosyl cobinamide. ATP + Cobinamide <=> Triphosphate + Adenosyl cobinamide (R07268, EC 2.5.1.17). Catalysed by cob(I)alamin adenosyltransferase: IZ6_29960.
